Ectoine biosynthesis in Domibacillus mangrovi

Class: Amine and polyamine biosynthesis. Proteins placed by automatic annotation (unreviewed entries).

Sub-pathway: L-ectoine from L-aspartate 4-semialdehyde
Step 1 of 3: diaminobutyrate--2-oxoglutarate transaminase (EC 2.6.1.76). Genes: BLL40_15470 (A0A1Q5NZK1), BLL40_14220 (A0A1Q5P0V8)
  L-2,4-diaminobutanoate + 2-oxoglutarate = L-aspartate 4-semialdehyde + L-glutamate [RHEA:11160]
Step 2 of 3: diaminobutyrate acetyltransferase (EC 2.3.1.178). Genes: ectA (BLL40_14225, A0A1Q5P0N9)
  L-2,4-diaminobutanoate + acetyl-CoA = (2S)-4-acetamido-2-aminobutanoate + CoA + H(+) [RHEA:16901]
Step 3 of 3: ectoine synthase (EC 4.2.1.108). Genes: ectC (BLL40_14215, A0A1Q5P0L1)
  (2S)-4-acetamido-2-aminobutanoate = L-ectoine + H2O [RHEA:17281]
